Spermidine biosynthesis in Micromonospora haikouensis

Class: Amine and polyamine biosynthesis. Proteins placed by automatic annotation (unreviewed entries).

Sub-pathway: spermidine from putrescine
Step 1 of 1: spermidine synthase (EC 2.5.1.16). Genes: speE (TK50_02255, A0A0D0X0S7)
  S-adenosyl 3-(methylsulfanyl)propylamine + putrescine = S-methyl-5'-thioadenosine + spermidine + H(+) [RHEA:12721]
